Organism: Lotus japonicus
Source: MapMan bin assignment (PLAZA 5.0)

Regulatory (2):
Lj1g0008590 Lj4g0027540

MapMan bin: Protein homeostasis > ubiquitin-proteasome system > 26S proteasome > regulation
Identifier: 19.2.5.3
Parent bin: Protein homeostasis > ubiquitin-proteasome system > 26S proteasome
Child terms with annotated genes: Protein homeostasis > ubiquitin-proteasome system > 26S proteasome > regulation > regulatory protein (PTRE1) (2)
